Trim42
Organism: Rattus norvegicus (translated from human by orthology)
Evidence: text mining, prediction, high-throughput screens or automatic expansion of pathway diagrams; not curated as such by hand
Identifier: Q5PQK3

Text-mined or predicted regulation:
Transcription factors without a cited paper, each regulates transcription of Trim42: A0A8I5ZMQ8, Egr1, Foxa1, Gata2, Hnf4a, Runx1 [PAZAR, DoRothEA confidence D]; Epas1 [ReMap, DoRothEA confidence D]